L-lysine degradation via saccharopine pathway in Chryseolinea serpens

Class: Amino-acid degradation. Proteins placed by automatic annotation (unreviewed entries).

Sub-pathway: glutaryl-CoA from L-lysine
Step 6 of 6: dihydrolipoyllysine-residue succinyltransferase (EC 2.3.1.61). Genes: SAMN04488109_5674 (A0A1M5WGC9)
  N(6)-[(R)-dihydrolipoyl]-L-lysyl-[protein] + succinyl-CoA = N(6)-[(R)-S(8)-succinyldihydrolipoyl]-L-lysyl-[protein] + CoA [RHEA:15213]
